Glycosaminoglycan biosynthesis - chondroitin sulfate / dermatan sulfate in Drosophila sechellia
Subsystem of Path2Models BMID000000140792, a genome-scale metabolic model of Drosophila sechellia. It holds 7 reactions and 7 genes.
The model assigns no subsystems; reactions are grouped by the KEGG pathway of their KEGG reaction, so a group may be only a fragment of its pathway. Arrows are two-way because the pipeline did not curate directions.

1. MNXR59973_i, EC 2.4.1.175
   UDP + MNXM9291 <=> UDP-N-acetyl-alpha-D-galactosamine + MNXM9256  (intracellular)
   Genes: Dsec_GM11517 or Csgalnact [Dsec_GM21196] or Chsy [Dsec_GM22544]
   KEGG R05932

2. MNXR59972_i, EC 2.4.1.226
   UDP + MNXM9256 <=> UDP-alpha-D-glucuronate(3-) + MNXM9285  (intracellular)
   Genes: Dsec_GM11517 or Chsy [Dsec_GM22544]
   KEGG R05931

3. MNXR59970_i, EC 2.4.1.174
   UDP + MNXM9285 <=> UDP-N-acetyl-alpha-D-galactosamine + 3-beta-D-Glucuronosyl-3-beta-D-galactosyl-4-beta-D-galactosyl-O-beta-D-xylosylprotein  (intracellular)
   Genes: Csgalnact [Dsec_GM21196]
   KEGG R05929

4. UDPglucuronate:3-beta-D-galactosyl-4-beta-D-galactosyl-O-beta-D-xylosylprotein D-glucuronosyltransferase (MNXR56699_i), EC 2.4.1.135
   UDP + 3-beta-D-Glucuronosyl-3-beta-D-galactosyl-4-beta-D-galactosyl-O-beta-D-xylosylprotein <=> 3-beta-D-Galactosyl-4-beta-D-galactosyl-O-beta-D-xylosylprotein + UDP-alpha-D-glucuronate(3-)  (intracellular)
   Genes: Dsec_GM12329
   KEGG R04607, R05928

5. MNXR59969_i, EC 2.4.1.134
   UDP + 3-beta-D-Galactosyl-4-beta-D-galactosyl-O-beta-D-xylosylprotein <=> UDP-alpha-D-galactose + MNXM9277  (intracellular)
   Genes: beta3GalTII [Dsec_GM20673]
   KEGG R05927

6. MNXR59968_i, EC 2.4.1.133
   UDP + MNXM9277 <=> UDP-alpha-D-galactose + D-Xylosylprotein  (intracellular)
   Genes: beta4GalT7 [Dsec_GM17784]
   KEGG R05926

7. MNXR59967_i, EC 2.4.2.26
   H(+) + UDP + D-Xylosylprotein <=> UDP-alpha-D-xylose + Protein serine  (intracellular)
   Genes: oxt [Dsec_GM14129]
   KEGG R05925

Genes: Dsec_GM12329, oxt, beta4GalT7, Dsec_GM11517, Csgalnact, Chsy, beta3GalTII